# Predicted complex ADCYAP1-MMP10-OPTC-PCSK1N
Organism: Homo sapiens
Complex Portal accession: CPX-18176

Components:
- MMP10 (Stromelysin-2, UniProt P09238)
- ADCYAP1 (Pituitary adenylate cyclase-activating polypeptide, UniProt P18509)
- OPTC (Opticin, UniProt Q9UBM4)
- PCSK1N (ProSAAS, UniProt Q9UHG2)

hu.MAP: huMAP3_10953.1
Evidence: machine learning method evidence used in automatic assertion (ECO:0008004)